Clusters of the STRING functional association network
Organism: Oryctolagus cuniculus
Each line gives the genes, then the name.

WDR81, RSBN1, WDR91, RASSF9, MTMR10, SLC66A3 -> Mixed, incl. RSBN1/Dpy-21, and Mannose-P-dolichol utilization defect 1 protein
DCT, PMEL, MADD, MITF, SYTL1, OCA2, TYRP1, RAB39B, SLC45A2, C9orf72, PIBF1, MYO5A, SYTL5, SYTL4, SLC24A5, MYEF2, TFE3, TFEB, CTXN2, SMCR8, RAB27B, MYRIP, SYTL2, MLANA, WDR41, ENSOCUP00000035029, SERPINA7, RAB27A, SH3BGRL2 -> Mixed, incl. Rab-binding domain, and Melanin biosynthetic process
MADD, SYTL1, RAB39B, C9orf72, PIBF1, MYO5A, SYTL5, SYTL4, SMCR8, RAB27B, MYRIP, SYTL2, WDR41, ENSOCUP00000035029, SERPINA7, RAB27A, SH3BGRL2 -> Mixed, incl. Rab-binding domain, and WD repeat-containing protein 41
SYTL1, MYO5A, RAB27B, MYRIP, SYTL2, RAB27A -> Rab-binding domain, and Class V myosin, motor domain
RAB39B, C9orf72, SMCR8, WDR41, ENSOCUP00000035029 -> WD repeat-containing protein 41, and Rab39
DCT, PMEL, MITF, OCA2, TYRP1, SLC45A2, SLC24A5, MYEF2, TFE3, TFEB, CTXN2, MLANA -> Melanin biosynthetic process, and MITF/TFEB/TFEC/TFE3 N-terminus
DCT, PMEL, OCA2, TYRP1, SLC45A2, SLC24A5, MLANA -> Melanin biosynthesis, and PKAT, KLD domain
PPP2R5D, STRIP1, G1SI55_RABIT, PPP2R5E, TRAF3IP3, MOB4, PPP2R3C, SGO1, PPP4R2, PPP4C, PPP4R3B, STRN, LOC100345702, STRIP2, FGFR1OP2, STRN3, IGBP1, PPP2R2C, TIPRL, PPP2CA, SIKE1, PPP2R1A, PPP4R3A, CTTNBP2NL, G1TK57_RABIT, G1TSB1_RABIT, G1TUF4_RABIT, PPP2R2D, PPP2R5B, G1TZ50_RABIT, G1U060_RABIT, PPME1, PPP4R3C, STRN4, LOC100338257, ENSOCUP00000027254, STK26, PPP2R5C, PPP2R2B, PPP4R1, RELCH, LRSAM1, PPP2R2A, ENSOCUP00000035121, PPP2R5A, PPP2R3A, PPP2R1B, STK24, LCMT1, PTPA, PPP2CB, SLMAP -> Mixed, incl. Magnesium-dependent protein serine/threonine phosphatase complex, and FAR/SIN/STRIPAK complex
PPP2R5D, PPP2R5E, PPP2R3C, SGO1, PPP4R2, PPP4C, PPP4R3B, IGBP1, PPP2R2C, TIPRL, PPP2CA, PPP2R1A, PPP4R3A, G1TK57_RABIT, G1TSB1_RABIT, G1TUF4_RABIT, PPP2R2D, PPP2R5B, G1TZ50_RABIT, G1U060_RABIT, PPME1, PPP4R3C, ENSOCUP00000027254, PPP2R5C, PPP2R2B, PPP4R1, RELCH, PPP2R2A, ENSOCUP00000035121, PPP2R5A, PPP2R3A, PPP2R1B, LCMT1, PTPA, PPP2CB -> Magnesium-dependent protein serine/threonine phosphatase complex, and TAP42-like family
PPP2R5D, PPP2R5E, PPP2R3C, SGO1, PPP2R2C, PPP2CA, PPP2R1A, PPP2R2D, PPP2R5B, PPME1, PPP2R5C, PPP2R2B, PPP2R2A, PPP2R5A, PPP2R3A, PPP2R1B, LCMT1, PPP2CB -> Protein phosphatase type 2A complex, and Serine/Threonine protein phosphatase PP2A-like
PPP2R5D, PPP2R5E, SGO1, PPP2CA, PPP2R1A, PPP2R2D, PPP2R5B, PPP2R5C, PPP2R2B, PPP2R2A, PPP2R5A, PPP2R1B -> Protein phosphatase type 2A complex
PPP2CA, PPP2R1A, PPP2R2D, PPP2R2B, PPP2R2A -> Protein phosphatase 2A regulatory subunit PR55, and HEAT repeat
PPP4R2, PPP4C, PPP4R3B, PPP4R3A, G1TK57_RABIT, G1U060_RABIT, PPP4R3C, ENSOCUP00000027254, PPP4R1, ENSOCUP00000035121, PTPA -> Protein phosphatase 4 complex, and TAP42-like family
PPP4R2, PPP4C, PPP4R3B, PPP4R3A, PPP4R1 -> Protein phosphatase 4 complex
STRIP1, G1SI55_RABIT, TRAF3IP3, MOB4, STRN, STRIP2, FGFR1OP2, STRN3, SIKE1, CTTNBP2NL, STRN4, STK26, LRSAM1, STK24, SLMAP -> Mixed, incl. FAR/SIN/STRIPAK complex, and Far11/STRP
STRIP1, MOB4, STRN, STRIP2, STRN3, SIKE1, CTTNBP2NL, STRN4, STK24, SLMAP -> Mixed, incl. FAR/SIN/STRIPAK complex, and Far11/STRP
STRIP1, MOB4, STRN3, SIKE1, SLMAP -> Mixed, incl. Far11/STRP, and SIKE family
STRN, STRIP2, CTTNBP2NL, STRN4, STK24 -> FAR/SIN/STRIPAK complex, and Far11/STRP
TARS1, AARS1, TARS3, AARS2, GARS1, TARS2 -> Threonyl/alanyl tRNA synthetase, class II-like, putative editing domain superfamily
PPP6R3, ANKRD50, PPP6R1, ANKRD28, PPP6C, C12orf57, ANKRD44, ANKRD52, OR10J5, GMPR2, PPP6R2 -> Mixed, incl. SIT4 phosphatase-associated protein, and Protein localization to T-tubule
PPP6R3, PPP6R1, ANKRD28, PPP6C, PPP6R2 -> SIT4 phosphatase-associated protein, and Protein localization to T-tubule
PPP1R3A, GYS2, PPP1CC, PHKG1, PHKG2, PPP1R3C, PPP1R3E, PPP1R3B, G1TXE0_RABIT, PHKA1, PPP1CA, LOC103351473, PPP1R12B, PHKB, PPP1R14A, PPP1R7, PHKA2, PPP1CB, PPP1R11, PPP1R12A -> Glycogen metabolism, and Protein phosphatase type 1 complex
PPP1R3A, GYS2, PPP1CC, PHKG1, PHKG2, PPP1R3C, PPP1R3E, PPP1R3B, PHKA1, PPP1CA, PHKB, PHKA2 -> Glycogen metabolism, and CBM21 domain superfamily
PPP1R3A, GYS2, PPP1CC, PPP1R3C, PPP1R3E -> CBM21 domain superfamily, and Glycogen synthase
PHKG1, PHKG2, PHKA1, PHKB, PHKA2 -> GH15-like domain, and Phosphorylase kinase complex
NHLRC2, TM2D1, CDCA7L, TM2D3, TM2D2 -> TM2 domain, and Zinc-finger domain of monoamine-oxidase A repressor R1
KLHDC9, MAST1, MAST2, JADE2, ENSA-2, ENSOCUP00000031655, CAMKK1, ENSOCUP00000043129, MASTL, ENSOCUP00000044180, ENSA -> MASTL Facilitates Mitotic Progression, and Domain of unknown function (DUF1908)
KLHDC9, MAST2, ENSA-2, ENSOCUP00000043129, MASTL, ENSA -> MASTL Facilitates Mitotic Progression, and Microtubule-associated serine/threonine-protein kinase, catalytic domain
ST7L, MAPK1IP1L, HUNK, MTCH2, SCPEP1, RPS6KL1, PPP4R4, PM20D2, SNX22, PXK, PTTG1IP, MARK2, CNTLN -> Mostly uncharacterized, incl. RPK118-like, kinase domain, and ST7 protein
MAPK1IP1L, MTCH2, PPP4R4, PM20D2, CNTLN -> Mixed, incl. Peptidase dimerisation domain, and Regulation of mitochondrial fusion
ST7L, HUNK, SCPEP1, SNX22, PTTG1IP -> Mixed, incl. ST7 protein, and Serine carboxypeptidase
LRRC43, SCAI, DUSP23, CCDC142, SERPINA3, STK38, CDC42BPG, MRTFA, STK38L, CACNG5, PDCD4, FRY, MKL1, RECK, CDC14B, CDC14A, TBC1D30, LOC100339138 -> Mixed, incl. Dual-specificity phosphatase CDC14, C-terminal, and Myocardin-like
LRRC43, SCAI, DUSP23, SERPINA3, STK38, CDC42BPG, MRTFA, STK38L, FRY, MKL1, CDC14B, CDC14A, TBC1D30 -> Mixed, incl. Dual-specificity phosphatase CDC14, C-terminal, and Myocardin-like
STK38, CDC42BPG, STK38L, CDC14B, CDC14A -> Dual-specificity phosphatase CDC14, C-terminal, and CNH domain
CCDC142, CACNG5, PDCD4, RECK, LOC100339138 -> Negative regulation of myofibroblast differentiation, and Regulation of establishment of blood-brain barrier
MTPN, LOC100350760, GLB1L3, ANKRD16, G1T246_RABIT, ANKRD61, PCMTD2, ANKRD33, G1TBF0_RABIT, ASB4, ASB15, KCNA7, G1TKQ0_RABIT, G1TLN3_RABIT, ANKRD35, G1TNE5_RABIT, G1TNT1_RABIT, ASB10, LOC103347203, ANKRD39, TTC24, G1U0V3_RABIT, ZFP92, ANKRD33B, ASB16, ENSOCUP00000033961, ITPRIPL2, LOC103345539, SLC16A12, ENSOCUP00000044310, ENSOCUP00000044452, ANKRD23, HEMGN -> ANK repeat, and Olduvai domain
MTPN, LOC100350760, GLB1L3, ANKRD16, G1T246_RABIT, ANKRD61, PCMTD2, ANKRD33, G1TBF0_RABIT, ASB4, ASB15, KCNA7, G1TKQ0_RABIT, G1TLN3_RABIT, G1TNT1_RABIT, ASB10, LOC103347203, ANKRD39, TTC24, G1U0V3_RABIT, ANKRD33B, ASB16, ENSOCUP00000033961, ITPRIPL2, SLC16A12, ENSOCUP00000044310, ANKRD23, HEMGN -> ANK repeat, and Paired amphipathic helix
MTPN, GLB1L3, ANKRD16, G1T246_RABIT, ANKRD61, PCMTD2, ANKRD33, G1TBF0_RABIT, ASB4, ASB15, KCNA7, G1TKQ0_RABIT, G1TLN3_RABIT, G1TNT1_RABIT, ASB10, ANKRD39, G1U0V3_RABIT, ANKRD33B, ASB16, ENSOCUP00000033961, SLC16A12, ENSOCUP00000044310, ANKRD23 -> ANK repeat, and Protein-L-isoaspartate(D-aspartate) O-methyltransferase
MTPN, GLB1L3, G1T246_RABIT, ANKRD61, G1TBF0_RABIT, ASB4, ASB15, KCNA7, G1TKQ0_RABIT, G1TLN3_RABIT, G1TNT1_RABIT, ASB10, ANKRD39, ASB16, ENSOCUP00000033961, ENSOCUP00000044310, ANKRD23 -> Mixed, incl. Negative regulation of multicellular organism growth, and Cerebellar granular layer formation
MTPN, G1T246_RABIT, ANKRD61, G1TBF0_RABIT, ASB4, ASB15, G1TKQ0_RABIT, G1TLN3_RABIT, G1TNT1_RABIT, ENSOCUP00000033961, ENSOCUP00000044310 -> Mixed, incl. Cerebellar granular layer formation, and Negative regulation of multicellular organism growth
